Pathway: Autophagy - other - Osmia lignaria (orchard mason bee)
KEGG pathway olg04136
Organism: Osmia lignaria (orchard mason bee) (Eukaryotes > Animals > Insects > Hymenoptera)
Projected from a reference pathway through KEGG orthologs, so not all of it need apply to this organism.
Class: Cellular Processes > Transport and catabolism

Autophagy is a degradative pathway for the removal of cytoplasmic materials in eukaryotic cells, and is characterized by the formation of a double-membrane structure called the autophagosome, either in a housekeeping capacity or during stress and senescence. The process of autophagy could be divided into several stages: induction, vesicle nucleation, elongation and closure, and fusion and digestion. Most essential autophagic machineries are conserved throughout eukaryotes (see map04140 for animals and map04138 for fungi). This map is for other eukaryotes including plants and protists, where autophagy related genes (ATGs) play similar roles in the life cycle. However, autophagy has been relatively less studied in lower eukaryotes.

## Interactions and regulation (reference wiring, genes placed by orthology)
* Key: -> activation, -| inhibition, => induced expression, =| repressed expression, --- binding, -+- dissociation, ..> indirect effect, -/- lost interaction, ... state change.
* 117604985 [RAPTOR] --- 117602267 [MTOR]
* 117602267 [MTOR] --- 117603032 [MLST8]
* the complex of 117604985 [RAPTOR] + 117602267 [MTOR] + 117603032 [MLST8] -| the complex of 117608121 [ULK2] + 117606885 [ATG13] + 117606151 [ATG101] (phosphorylation)
* the complex of 117604985 [RAPTOR] + 117602267 [MTOR] + 117603032 [MLST8] -> 117607065 [IGBP1]
* 117607065 [IGBP1] -> 117606111 [PPP2C]
* 117606111 [PPP2C] -| the complex of 117608121 [ULK2] + 117606885 [ATG13] + 117606151 [ATG101] (dephosphorylation)
* 117608121 [ULK2] -> 117606885 [ATG13]
* 117606885 [ATG13] --- 117606151 [ATG101]
* 117611572 [PIK3C3] -> 1-Phosphatidyl-D-myo-inositol (phosphorylation)
* 117602166 [ATG10L] -> 117607447 [ATG12]
* 117605261 [ATG5] --- 117607447 [ATG12]
* 117606126 [ATG16L1] --- the complex of 117607447 [ATG12] + 117605261 [ATG5]
* the complex of 117606126 [ATG16L1] + 117607447 [ATG12] + 117605261 [ATG5] -> 117609603 [GABARAP] (indirect effect)
* the complex of 117606126 [ATG16L1] + 117607447 [ATG12] + 117605261 [ATG5] -> 117600767 [ATG3]
* 117600767 [ATG3] -> 117609603 [GABARAP]
* 117602062 [ATG4]/117611823 [ATG4] -> 117609603 [GABARAP]
* 117602062 [ATG4]/117611823 [ATG4] -| the complex of 117609603 [GABARAP] + Phosphatidylethanolamine
* 117606680 [ATG7] -> 117607447 [ATG12]; 117609603 [GABARAP]

## Genes
* 117604985: regulatory-associated protein of mTOR isoform X1 [K07204]
* 117602267: serine/threonine-protein kinase mTOR [K07203; EC 2.7.11.1]
* 117603032: target of rapamycin complex subunit lst8 [K08266]
* 117608121: serine/threonine-protein kinase unc-51 isoform X1 [K08269; EC 2.7.11.1]
* 117606885: autophagy-related protein 13 isoform X1 [K08331]
* 117606151: autophagy-related protein 101 [K19730]
* 117607065: immunoglobulin-binding protein 1b [K17606]
* 117606111: serine/threonine-protein phosphatase 2A catalytic subunit alpha isoform [K04382; EC 3.1.3.16]
* 117606480: autophagy-related protein 9A isoform X1 [K17907]
* 117609942: autophagy-related protein 2 homolog B [K17906]
* 117604690: WD repeat domain phosphoinositide-interacting protein 2 isoform X1 [K17908]
* 117602700: beclin-1-like protein isoform X1 [K08334]
* 117611572: phosphatidylinositol 3-kinase catalytic subunit type 3 [K00914; EC 2.7.1.137]
* 117600942: phosphoinositide 3-kinase regulatory subunit 4 isoform X1 [K08333; EC 2.7.11.1]
* 117607447: autophagy protein 12-like [K08336]
* 117605261: autophagy protein 5 isoform X1 [K08339]
* 117606126: autophagy-related protein 16-1 isoform X1 [K17890]
* 117606680: ubiquitin-like modifier-activating enzyme atg7 [K08337]
* 117602166: ubiquitin-like-conjugating enzyme ATG10 [K17888]
* 117600767: ubiquitin-like-conjugating enzyme ATG3 isoform X1 [K08343]
* 117609603: gamma-aminobutyric acid receptor-associated protein [K08341]
* 117602062: cysteine protease ATG4D isoform X1 [K08342; EC 3.4.22.-]
* 117611823: cysteine protease ATG4B isoform X1 [K08342; EC 3.4.22.-]
